Carbohydrate-active enzymes of one genome, by CAZy family (locus or protein name [GenBank protein]).
Glycoside Hydrolases (GH) in 36 proteins; GlycosylTransferases (GT) in 64 proteins; Polysaccharide Lyases (PL) in 1 proteins; Carbohydrate Esterases (CE) in 13 proteins; Carbohydrate-Binding Modules (CBM) in 28 proteins

GH1 (1): V8Z66_17460 (BglA) [WWW24838.1]
GH2 (1): V8Z66_11020 [WWW28682.1]
GH4 (3): V8Z66_05210 [WWW27570.1]; V8Z66_04080 [WWW27351.1]; V8Z66_14625 [WWW24295.1]
GH13 (5): V8Z66_07300 [WWW27972.1]; V8Z66_03380 [WWW27217.1]; V8Z66_26895 [WWW26628.1]; V8Z66_04955 (TreC) [WWW27519.1]; V8Z66_13040 [WWW29062.1]
GH14+CBM20 (1): V8Z66_01830 [WWW26960.1]
GH23 (1): V8Z66_03720 [WWW27282.1]
GH25 (2): V8Z66_12705 [WWW28998.1]; V8Z66_12195 [WWW28900.1]
GH31 (1): V8Z66_18925 [WWW25120.1]
GH32 (3): V8Z66_07825 [WWW28073.1]; V8Z66_19890 [WWW25300.1]; V8Z66_07970 [WWW29133.1]
GH32+CBM66+CBM66+CBM38+GH32+CBM66 (1): V8Z66_08010 [WWW28108.1]
GH33 (1): V8Z66_09495 [WWW28388.1]
GH36 (1): V8Z66_02345 [WWW27039.1]
GH42 (1): V8Z66_09755 [WWW28437.1]
GH57+GT4 (1): V8Z66_23180 [WWW25940.1]
GH68 (2): V8Z66_07820 [WWW28072.1]; V8Z66_07980 [WWW28102.1]
GH170 (2): V8Z66_04625 [WWW27456.1]; V8Z66_05225 [WWW27573.1]
GH176 (1): V8Z66_20265 [WWW25371.1]
GHnc (2): V8Z66_11300 [WWW28733.1]; V8Z66_11585 [WWW28787.1]
GT1 (4): V8Z66_16385 [WWW24632.1]; V8Z66_16980 [WWW24746.1]; V8Z66_18805 (fragment) [WWW29201.1]; V8Z66_07595 [WWW28028.1]
GT2 (18): V8Z66_27235 [WWW29303.1]; V8Z66_11220 [WWW28717.1]; V8Z66_11280 [WWW28729.1]; V8Z66_10200 [WWW28523.1]; V8Z66_04880 [WWW27504.1]; V8Z66_17585 [WWW24862.1]; V8Z66_21095 [WWW25536.1]; V8Z66_15605 [WWW24481.1]; V8Z66_05785 [WWW27681.1]; V8Z66_27220 [WWW29300.1]; V8Z66_27250 [WWW29306.1]; V8Z66_11230 [WWW28719.1]; V8Z66_19755 (PgaC) [WWW25275.1]; V8Z66_20465 [WWW25410.1]; V8Z66_05610 [WWW27647.1]; V8Z66_10725 [WWW28625.1]; V8Z66_05780 [WWW27680.1]; V8Z66_26785 [WWW26606.1]
GT2+GT2 (2): V8Z66_20020 [WWW25325.1]; V8Z66_20010 [WWW25323.1]
GT4 (17): V8Z66_11290 [WWW28731.1]; V8Z66_11225 [WWW28718.1]; V8Z66_24945 [WWW26274.1]; V8Z66_05700 [WWW27664.1]; V8Z66_05680 [WWW27660.1]; V8Z66_05710 [WWW27666.1]; V8Z66_05770 [WWW27678.1]; V8Z66_26780 [WWW26605.1]; V8Z66_27210 [WWW29298.1]; V8Z66_27225 [WWW29301.1]; V8Z66_27295 [WWW29315.1]; V8Z66_27230 [WWW29302.1]; V8Z66_11215 [WWW28716.1]; V8Z66_11275 [WWW28728.1]; V8Z66_07045 (BshA) [WWW27922.1]; V8Z66_05775 [WWW27679.1]; V8Z66_11295 [WWW28732.1]
GT5 (1): V8Z66_25125 (GlgA) [WWW26308.1]
GT26 (1): V8Z66_26320 [WWW26515.1]
GT28 (4): V8Z66_15995 [WWW24556.1]; V8Z66_15685 [WWW24497.1]; V8Z66_25805 [WWW26416.1]; V8Z66_08445 [WWW28192.1]
GT32 (1): V8Z66_11270 [WWW28727.1]
GT35 (1): V8Z66_25120 [WWW26307.1]
GT51 (4): V8Z66_07120 [WWW27937.1]; V8Z66_03065 [WWW27176.1]; V8Z66_26645 [WWW26578.1]; V8Z66_15705 [WWW24501.1]
GT119 (7): V8Z66_08325 [WWW28170.1]; V8Z66_08320 [WWW28169.1]; V8Z66_15380 [WWW24436.1]; V8Z66_20720 [WWW25461.1]; V8Z66_17875 [WWW24920.1]; V8Z66_22020 (SpovE) [WWW25709.1]; V8Z66_06950 [WWW27903.1]
GT122 (1): V8Z66_11235 [WWW28720.1]
GTnc (2): V8Z66_05685 [WWW27661.1]; V8Z66_05695 [WWW27663.1]
PL9 (1): V8Z66_09100 (fragment) [WWW28316.1]
CE4 (11): V8Z66_01990 (PdaA) [WWW26991.1]; V8Z66_20060 [WWW25333.1]; V8Z66_00880 (PdaB) [WWW26813.1]; V8Z66_21350 [WWW25582.1]; V8Z66_17580 [WWW24861.1]; V8Z66_08450 [WWW28193.1]; V8Z66_15695 [WWW24499.1]; V8Z66_10030 [WWW28490.1]; V8Z66_10245 [WWW28532.1]; V8Z66_09985 [WWW28481.1]; V8Z66_19745 (IcaB) [WWW25273.1]
CE9 (1): V8Z66_05990 (NagA) [WWW27719.1]
CE14 (1): V8Z66_07040 (Bshb1) [WWW27921.1]
CBM41+CBM41+CBM48+GH13 (1): V8Z66_10275 (PulA) [WWW28538.1]
CBM50 (11): V8Z66_10900 [WWW28660.1]; V8Z66_11620 [WWW28794.1]; V8Z66_15670 [WWW24494.1]; V8Z66_22465 [WWW25798.1]; V8Z66_14420 [WWW24260.1]; V8Z66_06540 [WWW27821.1]; V8Z66_21110 [WWW25539.1]; V8Z66_20535 (SafA) [WWW25424.1]; V8Z66_06700 [WWW27853.1]; V8Z66_23885 (SafA) [WWW26068.1]; V8Z66_24040 (SpoviD) [WWW26098.1]
CBM50+CBM50 (4): V8Z66_16780 [WWW24707.1]; V8Z66_02440 [WWW27054.1]; V8Z66_16535 [WWW24661.1]; V8Z66_15675 [WWW24495.1]
CBM50+CBM50+CBM50 (2): V8Z66_12025 [WWW28867.1]; V8Z66_26345 [WWW26520.1]
CBM50+CBM50+GH18 (3): V8Z66_00105 [WWW26683.1]; V8Z66_08715 [WWW28243.1]; V8Z66_07590 [WWW28027.1]
CBM68+CBM48+GH13 (1): V8Z66_24830 (PulA) [WWW26251.1]
CBMnc+GH13 (1): V8Z66_25140 (GlgB) [WWW26311.1]

The entry described above is Priestia aryabhattai HJ.T3.